EMBL GEMs Negativicoccus massiliensis AT7: Transport, extracellular
Organism: Negativicoccus massiliensis AT7
41 reactions and 18 genes.
The model file names no subsystems; reactions are grouped by the subsystem or pathway that their identifiers have in BiGG, VMH, KEGG or MetaCyc, so a group may be only a fragment of its pathway.

1. Acetaldehyde reversible transport (ACALDt)
   Acetaldehyde [extracellular space] <-> Acetaldehyde [cytosol]
   Genes: none (spontaneous)

2. L alanine reversible transport via proton symport (ALAt2r)
   L-Alanine [extracellular space] + H+ [extracellular space] <-> L-Alanine [cytosol] + H+ [cytosol]
   Genes: WP_075939365.1

3. D arabinose reversible transport (ARAB_Dt)
   D Arabinose [extracellular space] <-> D Arabinose [cytosol]

4. L arganine reversible transport via proton symport (ARGt2r)
   L-Arginine [extracellular space] + H+ [extracellular space] -> L-Arginine [cytosol] + H+ [cytosol]
   Genes: WP_075939173.1 or WP_075939345.1

5. ARGtiDF (ARGt5r)
   L-Arginine [extracellular space] <-> L-Arginine [cytosol]
   Genes: WP_075938580.1

6. Benzoate transport (diffusion) (BZt)
   Benzoate [extracellular space] <-> Benzoate [cytosol]
   Genes: none (spontaneous)

7. CO2 transporter via diffusion (CO2t)
   CO2 [extracellular space] <-> CO2 [cytosol]
   Genes: none (spontaneous)

8. D lactate transport via proton symport (D_LACt2)
   H+ [extracellular space] + D-Lactate [extracellular space] <-> H+ [cytosol] + D-Lactate [cytosol]

9. Deoxyribose transport via ABC system (DRIBabc)
   ATP [cytosol] + H2O [cytosol] + Deoxyribose [extracellular space] -> ADP [cytosol] + H+ [cytosol] + Phosphate [cytosol] + Deoxyribose [cytosol]
   Genes: WP_075939085.1 and WP_075939086.1 and WP_075939087.1 and WP_075939088.1

10. Ethanolamine transport via diffusion  extracellular (ETHAt)
   Ethanolamine [extracellular space] <-> Ethanolamine [cytosol]

11. Fumarate transport via proton symport (3 H) (FUMt2_3)
   Fumarate [extracellular space] + 3 H+ [extracellular space] -> Fumarate [cytosol] + 3 H+ [cytosol]
   Genes: WP_083631607.1

12. D glucosamine 6 phosphate reversible uniport (GAM6Pt)
   D-Glucosamine 6-phosphate [extracellular space] <-> D-Glucosamine 6-phosphate [cytosol]

13. Glyceraldehyde facilitated diffusion (GLYALDt)
   D-Glyceraldehyde [extracellular space] <-> D-Glyceraldehyde [cytosol]

14. Glycolate transport via proton symport, reversible (GLYCLTt2r)
   Glycolate [extracellular space] + H+ [extracellular space] <-> Glycolate [cytosol] + H+ [cytosol]

15. Glycine reversible transport via proton symport (GLYt2r)
   Glycine [extracellular space] + H+ [extracellular space] <-> Glycine [cytosol] + H+ [cytosol]
   Genes: WP_075939365.1

16. Guanine reversible transport via proton symport (GUAt2r)
   Guanine [extracellular space] + H+ [extracellular space] -> Guanine [cytosol] + H+ [cytosol]
   Genes: WP_075939217.1

17. H2O transport via diffusion (H2Ot)
   H2O [extracellular space] <-> H2O [cytosol]
   Genes: none (spontaneous)

18. H2St
   Hydrogen sulfide [extracellular space] <-> Hydrogen sulfide [cytosol]
   Genes: none (spontaneous)

19. Hypoxanthine reversible transport via proton symport (HXANt2r)
   H+ [extracellular space] + Hypoxanthine [extracellular space] -> H+ [cytosol] + Hypoxanthine [cytosol]
   Genes: WP_075939217.1

20. L-idonate transport via proton symport, reversible (IDONt2r), EC 3.6.3
   H+ [extracellular space] + L-Idonate [extracellular space] <-> H+ [cytosol] + L-Idonate [cytosol]

21. Indole transport via proton symport, reversible (INDOLEt2r)
   H+ [extracellular space] + Indole [extracellular space] <-> H+ [cytosol] + Indole [cytosol]

22. Potassium reversible transport  via proton symport (Kt2r)
   H+ [extracellular space] + Potassium [extracellular space] -> H+ [cytosol] + Potassium [cytosol]
   Genes: WP_083631667.1

23. L lactate reversible transport via proton symport (L_LACt2r)
   H+ [extracellular space] + L-Lactate [extracellular space] <-> H+ [cytosol] + L-Lactate [cytosol]

24. L lysine reversible transport via proton symport (LYSt2r)
   H+ [extracellular space] + L-Lysine [extracellular space] -> H+ [cytosol] + L-Lysine [cytosol]
   Genes: WP_075939282.1

25. LYStiDF (LYSt5r)
   L-Lysine [extracellular space] <-> L-Lysine [cytosol]
   Genes: WP_075938580.1

26. Ammonia reversible transport (NH4t)
   Ammonium [extracellular space] <-> Ammonium [cytosol]
   Genes: none (spontaneous)

27. Nmntp (NMNTP)
   H+ [extracellular space] + NMN [extracellular space] -> H+ [cytosol] + NMN [cytosol]

28. O2 transport  diffusion (O2t)
   O2 [extracellular space] <-> O2 [cytosol]
   Genes: none (spontaneous)

29. Phosphate reversible transport via symport (PIt2r)
   H+ [extracellular space] + Phosphate [extracellular space] <-> H+ [cytosol] + Phosphate [cytosol]
   Genes: WP_075938903.1

30. Pantothenate reversible transport via proton symport (PNTOt2)
   H+ [extracellular space] + (R)-Pantothenate [extracellular space] <-> H+ [cytosol] + (R)-Pantothenate [cytosol]
   Genes: WP_083631565.1

31. L proline reversible transport via proton symport (PROt2r)
   H+ [extracellular space] + L-Proline [extracellular space] <-> H+ [cytosol] + L-Proline [cytosol]
   Genes: WP_075939701.1

32. Na+/Proline-L symporter (PROt4)
   Sodium [extracellular space] + L-Proline [extracellular space] -> Sodium [cytosol] + L-Proline [cytosol]
   Genes: WP_075939701.1

33. Putrescine transport in via proton symport, reversible (PTRCt2)
   H+ [extracellular space] + Putrescine [extracellular space] -> H+ [cytosol] + Putrescine [cytosol]
   Genes: WP_083631646.1

34. Putrescine/ornithine antiporter (PTRCORNt7)
   Ornithine [cytosol] + Putrescine [extracellular space] <-> Putrescine [cytosol] + Ornithine [extracellular space]
   Genes: WP_083631646.1

35. Ornithine transport via diffusion (ORNt)
   Ornithine [extracellular space] <-> Ornithine [cytosol]
   Genes: WP_075938580.1

36. L-serine via sodium symport (SERt4)
   Sodium [extracellular space] + L-Serine [extracellular space] -> Sodium [cytosol] + L-Serine [cytosol]
   Genes: WP_075938869.1

37. SO4t4 2 (SO4t4_2)
   2 Sodium [extracellular space] + Sulfate [extracellular space] -> 2 Sodium [cytosol] + Sulfate [cytosol]
   Genes: WP_075939107.1

38. Spermidine transport out via proton antiport (SPMDt3)
   Spermidine [cytosol] + H+ [extracellular space] -> H+ [cytosol] + Spermidine [extracellular space]

39. Thiamine transport in via proton symport (THMt2)
   H+ [extracellular space] + Thiamin [extracellular space] -> H+ [cytosol] + Thiamin [cytosol]

40. L-threonine  via sodium symport (THRt4)
   Sodium [extracellular space] + L-Threonine [extracellular space] -> Sodium [cytosol] + L-Threonine [cytosol]
   Genes: WP_075938869.1

41. Xanthosine transport in via proton symport (XTSNt2)
   H+ [extracellular space] + Xanthosine [extracellular space] <-> H+ [cytosol] + Xanthosine [cytosol]

Genes: WP_075939365.1, WP_075939173.1, WP_075939345.1, WP_075938580.1, WP_075939085.1, WP_075939086.1, WP_075939087.1, WP_075939088.1, WP_083631607.1, WP_075939217.1, WP_083631667.1, WP_075939282.1, WP_075938903.1, WP_083631565.1, WP_075939701.1, WP_083631646.1, WP_075938869.1, WP_075939107.1